Threonine biosynthesis in Terrisporobacter hibernicus MCA3

Genome GCF_020809405.1 (Clostridia); 2 of 3 orthologous groups present.

- ThrB, Homoserine kinase (COG0083; EC 2.7.1.39): JW646_RS17815 (WP_074916413.1, 298 aa)
- ThrC, Threonine synthase (COG0498; EC 4.2.3.1): JW646_RS17820 (WP_228415866.1, 493 aa)
Not found in this genome: SrkA (COG2334)
